Protein lipoylation via endogenous pathway in Advenella mimigardefordensis DPN7

Class: Protein modification. Proteins placed by automatic annotation (unreviewed entries).

Sub-pathway: protein N(6)-(lipoyl)lysine from octanoyl-[acyl-carrier-protein]
Step 1 of 2: lipoyl(octanoyl) transferase (EC 2.3.1.181). Genes: lipB (MIM_c06780, W0P7G2)
  octanoyl-[ACP] + L-lysyl-[protein] = N(6)-octanoyl-L-lysyl-[protein] + holo-[ACP] + H(+) [RHEA:17665]
Step 2 of 2: lipoyl synthase (EC 2.8.1.8). Genes: lipA (MIM_c06790, W0PBI6)
  [[Fe-S] cluster scaffold protein carrying a second [4Fe-4S](2+) cluster] + N(6)-octanoyl-L-lysyl-[protein] + 2 oxidized [2Fe-2S]-[ferredoxin] + 2 S-adenosyl-L-methionine + 4 H(+) = [[Fe-S] cluster scaffold protein] + N(6)-[(R)-dihydrolipoyl]-L-lysyl-[protein] + 4 Fe(3+) + 2 hydrogen sulfide + 2 5'-deoxyadenosine + 2 L-methionine + 2 reduced [2Fe-2S]-[ferredoxin] [RHEA:16585]
